A KEGG organism pathway
Organism: Croceicoccus naphthovorans (Prokaryotes > Bacteria > Alphaproteobacteria > Croceicoccus)
Projected from a reference pathway through KEGG orthologs, so not all of it need apply to this organism.
Only part of this genome's gene assignments is listed here.

## Genes
AB433_06485: polyphosphate kinase [K00937; EC 2.7.4.1]
AB433_00990: polynucleotide phosphorylase/polyadenylase [K00962; EC 2.7.7.8]
AB433_09710: polynucleotide adenylyltransferase [K00970; EC 2.7.7.19]
eno (AB433_07020): enolase [K01689; EC 4.2.1.11]
AB433_16860: ATP-dependent DNA helicase RecQ [K03654; EC 5.6.2.4]
dnaK (AB433_08545): molecular chaperone DnaK [K04043]
groEL (AB433_04345): molecular chaperone GroEL [K04077; EC 5.6.1.7]
groEL (AB433_15230): molecular chaperone GroEL [K04077; EC 5.6.1.7]
AB433_07805: DEAD/DEAH box helicase [K05592; EC 5.6.2.7]
AB433_07985: ribonuclease [K08300; EC 3.1.26.12]
AB433_11295: DEAD/DEAH box helicase [K11927; EC 5.6.2.7]
AB433_08600: ribonuclease R [K12573; EC 3.1.13.1]
AB433_10100: polyphosphate kinase [K22468; EC 2.7.4.34]
AB433_14780: polyphosphate kinase [K22468; EC 2.7.4.34]

This pathway is RNA degradation - Croceicoccus naphthovorans.
KEGG pathway cna03018
Class: Genetic Information Processing > Folding, sorting and degradation
